Organism: Janthinobacterium agaricidamnosum NBRC 102515 = DSM 9628. Proteins placed by automatic annotation (unreviewed entries).

Sub-pathway: CMP-3-deoxy-D-manno-octulosonate from 3-deoxy-D-manno-octulosonate and CTP
Step 1 of 1: 3-deoxy-manno-octulosonate cytidylyltransferase (EC 2.7.7.38). Genes: kdsB (GJA_4028, W0VBA3)
  3-deoxy-alpha-D-manno-oct-2-ulosonate + CTP = CMP-3-deoxy-beta-D-manno-octulosonate + diphosphate [RHEA:23448]

Pathway: CMP-3-deoxy-D-manno-octulosonate biosynthesis (nucleotide-sugar biosynthesis) in Janthinobacterium agaricidamnosum NBRC 102515 = DSM 9628.
